Glyoxylate and dicarboxylate metabolism in Corynebacterium macginleyi
Subsystem of 38290.32 (emmamglass/ProbioticsAndWomensHealth), a genome-scale metabolic model of Corynebacterium macginleyi. It holds 6 reactions and 19 genes.
The model file names no subsystems; reactions are grouped by the subsystem or pathway that their identifiers have in BiGG, VMH, KEGG or MetaCyc, so a group may be only a fragment of its pathway.
The model names genes by KEGG entries, such as atu:Atu1548. These are probably homologs, not this organism's own genes.

reaction | equation | compartment | EC | gene rule | PMID
Nad+ Oxidoreductase | NAD + Formate => NADH + CO2 | cytosol | 1.17.1.9, 1.2.1.2 | atu:Atu1548 or car:cauri_0963 or csp:WM42_0410 or aau:AAur_2319 | -
Aminomethyltransferase | NAD + Glycine + Tetrahydrofolate <=> NADH + CO2 + NH3 + 5-10-Methylenetetrahydrofolate | cytosol | 1.4.4.2, 1.8.1.4, 2.1.2.10 | mmas:MYMAC_006077 or ccj:UL81_08020 or edu:LIU_07070 or ccj:UL81_08015 or dru:Desru_3401 or cpho:CPHO_01305 or lil:LA_2115 or ccj:UL81_08025 | -
CAT | 2 H2O2 => 2 H2O + O2 | cytosol | 1.11.1.21, 1.11.1.6 | rsa:RSal33209_0845 or ccj:UL81_00875 or mma:MM_1950 | -
Phosphoglycolate Phosphatase, Glyoxysomal | 2-Phosphoglycolate + H2O => Phosphate + Glycolate | cytosol | 3.1.3.18 | cgy:CGLY_10085 | -
(S)-2-Hydroxy-Acid Oxidase | Glycolate + O2 => H2O2 + Glyoxalate | cytosol | 1.1.3.15 | chl:Chy400_1255 or pbor:BSF38_04437 | -
Glycolate dehydrogenase (NAD) | NAD + Glycolate <=> NADH + Glyoxalate + H+ | cytosol | 1.1.1.26, 1.1.1.29, 1.1.99.14 | saci:Sinac_5956 | -

Genes: atu:Atu1548, car:cauri_0963, csp:WM42_0410, aau:AAur_2319, chl:Chy400_1255, pbor:BSF38_04437, mmas:MYMAC_006077, ccj:UL81_08020, edu:LIU_07070, ccj:UL81_08015, dru:Desru_3401, cpho:CPHO_01305, lil:LA_2115, ccj:UL81_08025, rsa:RSal33209_0845, ccj:UL81_00875, mma:MM_1950, saci:Sinac_5956, cgy:CGLY_10085